Exchange and demand reactions in Legionella adelaidensis 1762 AUS E
Subsystem of EMBL GEMs Legionella adelaidensis 1762 AUS E, a genome-scale metabolic model of Legionella adelaidensis 1762 AUS E. It holds 103 reactions.

Boundary reactions, extracellular space, both ways: D-Glucose; H2O; H+; L-Leucine; L-alanine-D-glutamate-meso-2,6-diaminoheptanedioate; Chloride; 6-Phospho-D-gluconate; 4-Aminobutanoate; Acetoacetate; Acetaldehyde; Choline; N-Acetylneuraminate; Phosphate; Ammonium; Adenine; Aminoimidazole-riboside; 2-Oxoglutarate; D-Alanyl-D-alanine; L-Asparagine; L-Cysteine; D-Alanine; L-Glutamine; L-Serine; L-Threonine; L-Arginine; Allantoin; N-Acetyl-D-glucosamine(anhydrous)N-Acetylmuramic acid; L-Lysine; Ornithine; L-Aspartate; L-Phenylalanine; Potassium; L-Proline; Benzoate; Calcium; Magnesium; Mn2+; Co2+; Zinc; Formate; CO2; Core oligosaccharide lipid A; Cu2+; O2; L-Glutamate; Deoxyadenosine; Decanoate (n-C10:0); Dodecanoate (n-C12:0); D-Galacturonate; Hexadecanoate (n-C16:0); Hexadecenoate (n-C16:1); Octadecanoate (n-C18:0); Octadecenoate (n-C18:1); Tetradecanoate (n-C14:0); Ethanolamine; Fe2+; D-Glucose 1-phosphate; Sn-Glycero-3-phosphocholine; Sn-Glycero-3-phospho-1-inositol; Glycerophosphoserine; D-Galactarate; Reduced glutathione; D-Gluconate; D-Glucarate; D-Glucuronate; Glycerol 3-phosphate; D-Glyceraldehyde; Glycerol 2-phosphate; Oxidized glutathione; Hydrogen peroxide; Hydrogen sulfide; 3-hydroxycinnamic acid; L-Histidine; Hexanoate (n-C6:0); Isocitrate; KDO(2)-lipid IV(A); KDO(2)-lipid (A); Hepta-acylated core oligosaccharide lipid A (E. coli); Hepta-acylated KDO(2)-lipid (A); D-Mannose 6-phosphate; L-Methionine; Nitrite; Nitrate; Undecaprenyl diphosphate galactose-rhamnose-mannose-abequose-acetyl; Octanoate (n-C8:0); L-Prolinylglycine; O-Phospho-L-serine; Putrescine; Sulfate; L-Tyrosine; Spermidine; Salmochelin-S4-Fe-III; Salmochelin-S4; Sulfur; Tetrathionate; Thiamin; Tetradecenoate (n-C14:1); Xanthine.
Boundary reactions, cytosol, leaves the system: 2-Octaprenyl-6-hydroxyphenol; 4-Hydroxy-benzyl alcohol; 5'-deoxyribose; Heme O; Lipoate (protein bound).